Nectin/Necl trans heterodimerization

Organism: Danio rerio
Source: Reactome R-DRE-420597

Inferred computationally, by protein orthology, from the curated human pathway; names of forms and residue numbers follow that pathway's proteins.

PMID: 18648374, 17942295

Parent pathway: Adherens junctions interactions

Steps (the source gives no order):

(1) Nectin-1:Nectin-4 trans heterodimer formation
Inputs: Nectin-4 cis homodimer [plasma membrane] + Nectin-1 cis homodimer [plasma membrane]
Outputs: Nectin-1:Nectin-4 trans heterodimer [cell junction]
Where:
  Nectin-4 cis homodimer = complex of 2 nectin4b
  Nectin-1 cis homodimer = complex of 2 nectin1b
  Nectin-1:Nectin-4 trans heterodimer = complex of Nectin-4 cis homodimer, Nectin-1 cis homodimer
PMID: 11544254

(2) Necl-2:Nectin 3 trans heterodimer interaction
Inputs: PVRL3 (nectin3b) [plasma membrane] + cadm1b [plasma membrane]
Outputs: Nectin-3:Necl-2 trans heterodimer [cell junction]
Where:
  Nectin-3:Necl-2 trans heterodimer = complex of PVRL3 (nectin3b), cadm1b
PMID: 12759359

(3) PVR:PVRL3 trans heterodimer interaction
Inputs: PVRL3 (nectin3b) [plasma membrane] + PVR [plasma membrane]
Outputs: PRV:PVRL3 trans heterodimer [cell junction]
Where:
  PRV:PVRL3 trans heterodimer = complex of PVRL3 (nectin3b), PVR
PMID: 12759359

(4) Nectin-1:PVRL3 trans heterodimer formation
Inputs: PVRL3 dimer [plasma membrane] + Nectin-1 cis homodimer [plasma membrane]
Outputs: Nectin-1:PVRL3 trans heterodimer [cell junction]
Where:
  PVRL3 dimer = complex of 2 PVRL3 (nectin3b)
  Nectin-1:PVRL3 trans heterodimer = complex of PVRL3 dimer, Nectin-1 cis homodimer
PMID: 11544254

Participating genes (5): E7F6D0, cadm1b, nectin1b, nectin3b, nectin4b